Vesicle trafficking > exocytic trafficking > secretory vesicle trafficking
Pisum sativum, MapMan bin assignment (PLAZA 5.0)

Identifier: 22.5.3
Parent bin: Vesicle trafficking > exocytic trafficking
Child terms with annotated genes: Vesicle trafficking > exocytic trafficking > secretory vesicle trafficking > membrane trafficking factor (GFS9) (4); Vesicle trafficking > exocytic trafficking > secretory vesicle trafficking > ECHIDNA-YIP trafficking complex (3)

Vesicle trafficking > exocytic trafficking > secretory vesicle trafficking > membrane trafficking factor (GFS9) (4):
Psat4g013440, Psat2g063920, Psat1g143480, Psat6g084840

Vesicle trafficking > exocytic trafficking > secretory vesicle trafficking > ECHIDNA-YIP trafficking complex (3):
Psat3g010720, Psat4g011760, Psat6g153480
